# Vesicle trafficking > exocytic trafficking > secretory vesicle trafficking > membrane trafficking factor (GFS9)

Organism: Chenopodium quinoa
Source: MapMan bin assignment (MapMan store resource 546)

Genes assigned to this bin (2):
- aur62027417-ra
- aur62031276-ra

Identifier: 22.4.3.1
Parent bin: Vesicle trafficking > exocytic trafficking > secretory vesicle trafficking
